One subsystem of EMBL GEMs Simiduia agarivorans SA1 DSM 21679, a genome-scale metabolic model of Simiduia agarivorans SA1 DSM 21679: 96 reactions and 78 genes.
The model file names no subsystems; reactions are grouped by the subsystem or pathway that their identifiers have in BiGG, VMH, KEGG or MetaCyc, so a group may be only a fragment of its pathway.

reaction | equation | compartment | EC | gene rule | PMID
3-hydroxycinnamate hydroxylase | 3-hydroxycinnamic acid + H+ + NADH + O2 => 2,3-dihydroxicinnamic acid + H2O + NAD+ | cytosol | 1.14.13.127 | - | -
2,3-dihydroxycinnamate 1,2-dioxygenase | 2,3-dihydroxicinnamic acid + O2 => H+ + 2-hydroxy-6-ketononatrienedioate | cytosol | 1.13.11.16 | - | -
2-hydroxy-6-ketononotrienedioate hydrolase | H2O + 2-hydroxy-6-ketononatrienedioate => Fumarate + H+ + 2-Oxopent-4-enoate | cytosol | 3.7.1.14 | - | -
2-oxopent-4-enoate hydratase | H2O + 2-Oxopent-4-enoate => 4-Hydroxy-2-oxopentanoate | cytosol | 4.2.1.80 | WP_015049058.1 | -
4-hydroxy-2-oxopentanoate aldolase | 4-Hydroxy-2-oxopentanoate => Acetaldehyde + Pyruvate | cytosol | 4.1.3.39 | - | -
Aldehyde dehydrogenase (acetaldehyde, NAD) | Acetaldehyde + H2O + NAD+ => Acetate + 2 H+ + NADH | cytosol | 1.2.1.5 | WP_015048666.1 | -
2-dehydro-3-deoxy-6-phosphogalactonate aldolase | 2-Dehydro-3-deoxy-D-galactonate 6-phosphate <=> Glyceraldehyde 3-phosphate + Pyruvate | cytosol | 4.1.2.55 | WP_015048670.1 | -
Methylisocitrate lyase | Methylisocitrate <=> Pyruvate + Succinate | cytosol | 4.1.3.30 | - | -
3-oxoacid CoA-transferase (Succinyl-CoA: 3-methylbutanoate) | Succinyl-CoA + 3-Methylbutanoic acid <=> Succinate + Isovaleryl-CoA | cytosol | - | - | -
4-methyl-2-oxopentaoate dehydrogenase (ferredoxin) | 4-Methyl-2-oxopentanoate + CoA + Ferredoxin (oxidized form 4:2) <=> CO2 + H+ + Isovaleryl-CoA + Ferredoxin (reduced form 4:2) | cytosol | - | - | -
3-methyl-2-oxobutanoate dehydrogenase (ferredoxin) | 3-Methyl-2-oxobutanoate + CoA + Ferredoxin (oxidized form 4:2) <=> CO2 + H+ + Isobutyryl-CoA + Ferredoxin (reduced form 4:2) | cytosol | - | - | -
3-methyl-2-oxopentanoate dehydrogenase (ferredoxin) | (S)-3-Methyl-2-oxopentanoate + CoA + Ferredoxin (oxidized form 4:2) <=> CO2 + H+ + 2-Methylbutanoyl-CoA + Ferredoxin (reduced form 4:2) | cytosol | - | - | -
5-dehydro-D-gluconate reductase | 5-Dehydro-D-gluconate + H+ + NADPH <=> D-Gluconate + NADP+ | cytosol | 1.1.1.69 | WP_015047408.1 | -
Gluconokinase | ATP + D-Gluconate => 6-Phospho-D-gluconate + ADP + H+ | cytosol | 2.7.1.12 | WP_029879452.1 | -
Arabinose-5-phosphate isomerase | D-Ribulose 5-phosphate <=> D-Arabinose 5-phosphate | cytosol | 5.3.1.13 | WP_015048797.1 | -
Acetate-CoA ligase (ADP-forming) | ATP + CoA + Propionate (n-C3:0) => ADP + Phosphate + Propanoyl-CoA | cytosol | 6.2.1.13 | WP_015047375.1 | -
2-methylcitrate synthase | H2O + Oxaloacetate + Propanoyl-CoA => 2-Methylcitrate + CoA + H+ | cytosol | 2.3.3.5 | - | -
2-methylcitrate dehydratase | 2-Methylcitrate => Cis-2-Methylaconitate + H2O | cytosol | 4.2.1.79 | - | -
2-methylisocitrate dehydratase | Cis-2-Methylaconitate + H2O <=> Methylisocitrate | cytosol | 4.2.1.99 | WP_015045499.1 | -
N-acetylmuramate 6-phosphate hydrolase | N-acetylmuramate 6-phosphate + H2O => N-Acetyl-D-glucosamine 6-phosphate + D-Lactate | cytosol | 4.2.1.126 | WP_015046873.1 | -
N-acetylglucosamine-6-phosphate deacetylase | N-Acetyl-D-glucosamine 6-phosphate + H2O => Acetate + D-Glucosamine 6-phosphate | cytosol | 3.5.1.25 | WP_015046040.1 or WP_015049159.1 | -
Alcohol dehydrogenase (glycerol) | D-Glyceraldehyde + H+ + NADH <=> Glycerol + NAD+ | cytosol | 1.1.1.72 | WP_015046187.1 or WP_015048537.1 | -
Glycerol kinase | ATP + Glycerol => ADP + Glycerol 3-phosphate + H+ | cytosol | 2.7.1.30 | WP_015049056.1 | -
Glycerol-3-phosphate dehydrogenase (NADP) | Glycerol 3-phosphate + NADP+ <=> Dihydroxyacetone phosphate + H+ + NADPH | cytosol | 1.1.1.94 | WP_015045725.1 | -
Glycerol-3-phosphatase | Glycerol 3-phosphate + H2O => Glycerol + Phosphate | cytosol | 3.1.3.21 | WP_015045479.1 | -
Alcohol dehydrogenase (butanol) | NAD+ + Butanol <=> Butanal + H+ + NADH | cytosol | 1.1.1, 1.1.1.- | WP_015048537.1 | -
Aldehyde dehydrogenase (butanal, NAD) | Butanal + H2O + NAD+ => Butyrate (n-C4:0) + 2 H+ + NADH | cytosol | - | WP_015048666.1 | -
Altronate hydrolase | D-Altronate => 2-Dehydro-3-deoxy-D-gluconate + H2O | cytosol | 4.2.1.7 | WP_015047413.1 | -
2-dehydro-3-deoxygluconokinase | 2-Dehydro-3-deoxy-D-gluconate + ATP => 2-Dehydro-3-deoxy-D-gluconate 6-phosphate + ADP + H+ | cytosol | 2.7.1.45 | WP_015046979.1 | -
L-fucose isomerase | D Arabinose <=> D-Ribulose | cytosol | 5.3.1.3 | WP_015049152.1 | -
L-arabinose isomerase | L-Arabinose <=> L-Ribulose | cytosol | 5.3.1.4 | - | -
L-ribulokinase (L-ribulose) | ATP + L-Ribulose => ADP + H+ + L-Ribulose 5-phosphate | cytosol | 2.7.1.16 | - | -
L-ribulose-phosphate 4-epimerase | L-Ribulose 5-phosphate <=> D-Xylulose 5-phosphate | cytosol | 5.1.3.4 | WP_015047730.1 | -
3,5-cyclic-nucleotide phosphodiesterase | H2O + Cyclic diguanosine monophosphate => H+ + 5-Phosphoguanylyl(3->5)guanosine | cytosol | - | WP_015045576.1 or WP_015045624.1 or WP_015047349.1 or WP_015047947.1 or WP_015048210.1 or WP_015048448.1 or WP_015048981.1 or WP_015049092.1 or WP_016389310.1 or WP_081640160.1 | -
Diacetylchitobiose-6-phosphate hydrolase | Diacetylchitobiose-6-phosphate + H2O => N-Acetyl-D-glucosamine + N-Acetyl-D-glucosamine 6-phosphate | cytosol | - | - | -
D(-)-tartrate dehydratase | D-tartrate => H2O + Oxaloacetate | cytosol | 4.2.1.81 | - | -
Beta-fructofuranosidase | H2O + Sucrose 6-phosphate => D-Fructose + D-Glucose 6-phosphate | cytosol | 3.2.1.26 | - | -
Hexokinase (D-fructose:ATP) | ATP + D-Fructose => ADP + D-Fructose 6-phosphate + H+ | cytosol | 2.7.1.4 | WP_015048588.1 or WP_015048645.1 | -
D-fructose 6-phosphate phosphatase | D-Fructose 6-phosphate + H2O => D-Fructose + Phosphate | cytosol | - | WP_015045479.1 | -
Phosphoglucomutase | D-Glucose 1-phosphate <=> D-Glucose 6-phosphate | cytosol | 5.4.2.5 | WP_015046814.1 or WP_015048635.1 | -
Formyl-CoA Transferase | Formyl-CoA + Oxalate <=> Formate + Oxalyl-CoA | cytosol | 2.8.3.16 | WP_037432772.1 | -
Glycerol-2-phosphate phosphatase | Glycerol 2-phosphate + H2O => Glycerol + Phosphate | cytosol | 3.1.3.19 | WP_015046334.1 | -
Galactarate dehydratase | D-Galactarate => 5-Dehydro-4-deoxy-D-glucarate + H2O | cytosol | 4.2.1.42 | WP_015047413.1 | -
5-dehydro-4-deoxyglucarate aldolase | 5-Dehydro-4-deoxy-D-glucarate => 2-Hydroxy-3-oxopropanoate + Pyruvate | cytosol | 4.1.2.20 | - | -
Hydroxypyruvate isomerase | Hydroxypyruvate <=> 2-Hydroxy-3-oxopropanoate | cytosol | 5.3.1.22 | - | -
Tartronate semialdehyde reductase | 2-Hydroxy-3-oxopropanoate + H+ + NADH <=> (R)-Glycerate + NAD+ | cytosol | 1.1.1.60 | WP_015045665.1 | -
Galactonate dehydratase | D-Galactonate => 2-Dehydro-3-deoxy-D-galactonate + H2O | cytosol | 4.2.1.6 | WP_015048670.1 or WP_015048673.1 | -
2-dehydro-3-deoxygalactonokinase | 2-Dehydro-3-deoxy-D-galactonate + ATP => 2-Dehydro-3-deoxy-D-galactonate 6-phosphate + ADP + H+ | cytosol | 2.7.1.58 | WP_015048680.1 | -
Aldose-1-epimerase | Beta D-Galactose => D-Galactose | periplasm | 5.1.3.3 | WP_015048596.1 or WP_015049007.1 | -
A-galactosidase (melibiose) | H2O + Melibiose => D-Galactose + D-Glucose | cytosol | 3.2.1.22 | WP_015047491.1 or WP_016389349.1 | -
Galactokinase | ATP + D-Galactose <=> ADP + Alpha-D-Galactose 1-phosphate + H+ | cytosol | 2.7.1.6 | WP_015047969.1 | -
Glucuronate isomerase (D-glucuronate) | D-Glucuronate <=> D-Fructuronate | cytosol | 5.3.1.12 | WP_015047405.1 | -
Mannonate oxidoreductase | D-Mannonate + NAD+ <=> D-Fructuronate + H+ + NADH | cytosol | 1.1.1.57 | WP_015047404.1 | -
Glucuronate isomerase (D-galacturonate) | D-Galacturonate <=> D-Tagaturonate | cytosol | 5.3.1.12 | WP_015047405.1 | -
Tagaturonate reductase | D-Altronate + NAD+ <=> H+ + NADH + D-Tagaturonate | cytosol | 1.1.1.58 | - | -
Hydroxypyruvate reductase (NADH) | H+ + Hydroxypyruvate + NADH => (R)-Glycerate + NAD+ | cytosol | 1.1.1.81 | WP_015046797.1 or WP_015047543.1 | -
B-galactosidase | H2O + Lactose => D-Galactose + D-Glucose | cytosol | 3.2.1.23 | WP_015046967.1 or WP_016389275.1 | -
B-galactosidase | H2O + Lactose => D-Galactose + D-Glucose | periplasm | 3.2.1.23 | WP_016389275.1 | -
Lactaldehyde dehydrogenase | H2O + L-Lactaldehyde + NAD+ => 2 H+ + L-Lactate + NADH | cytosol | 1.2.1.22 | WP_015046187.1 or WP_015048666.1 or WP_015048678.1 | -
Lacaldehyde reductase (S-propane-1,2-diol forming) | H+ + L-Lactaldehyde + NADH <=> (S)-Propane-1,2-diol + NAD+ | cytosol | 1.1.1.77 | WP_015048537.1 | -
Maltodextrin glucosidase (maltoheptaose) | H2O + Maltoheptaose => D-Glucose + Maltohexaose | cytosol | 3.2.1.20 | WP_015047491.1 or WP_016389349.1 or WP_024330285.1 | -
Maltodextrin glucosidase (maltohexaose) | H2O + Maltohexaose => D-Glucose + Maltopentaose | cytosol | 3.2.1.20 | WP_015047491.1 or WP_016389349.1 or WP_024330285.1 | -
Maltodextrin glucosidase (maltopentaose) | H2O + Maltopentaose => D-Glucose + Maltotetraose | cytosol | 3.2.1.74 | WP_015047491.1 or WP_016389349.1 or WP_024330285.1 | -
Maltodextrin glucosidase (maltotetraose) | H2O + Maltotetraose => D-Glucose + Maltotriose | cytosol | - | WP_015047491.1 or WP_016389349.1 or WP_024330285.1 | -
Maltodextrin glucosidase (maltotriose) | H2O + Maltotriose => D-Glucose + Maltose | cytosol | 3.2.1.20 | WP_015047491.1 or WP_016389349.1 or WP_024330285.1 | -
Maltose trehalose isomerase | Trehalose <=> Maltose | cytosol | 5.4.99.16 | WP_015046393.1 | -
Methylmalonyl-CoA mutase | Succinyl-CoA => (S)-Methylmalonyl-CoA | cytosol | - | WP_016389774.1 | -
Methylmalonyl-CoA decarboxylase | H+ + (S)-Methylmalonyl-CoA => CO2 + Propanoyl-CoA | cytosol | 4.1.1.9 | - | -
Methylmalonyl-CoA epimerase | (R)-Methylmalonyl-CoA <=> (S)-Methylmalonyl-CoA | cytosol | 5.1.99.1 | WP_015047052.1 or WP_015048575.1 | -
Methylmalonyl-CoA mutase | Succinyl-CoA => (R)-Methylmalonyl-CoA | cytosol | 5.4.99.2 | WP_016389774.1 | -
D-mannonate hydrolyase | D-Mannonate => 2-Dehydro-3-deoxy-D-gluconate + H2O | cytosol | 4.2.1.8 | WP_015046975.1 | -
Phenylacetate-CoA ligase | ATP + CoA + Phenylacetic acid => AMP + Phenylacetyl-CoA + Diphosphate | cytosol | 6.2.1.30 | WP_015048567.1 | -
Ring 1,2-phenylacetyl-CoA epoxidase (NADPH) | H+ + NADPH + O2 + Phenylacetyl-CoA => H2O + NADP+ + Ring 1,2-epoxyphenylacetyl-CoA | cytosol | - | - | -
Ring 1,2-epoxyphenylacetyl-CoA isomerase (oxepin-CoA forming) | Ring 1,2-epoxyphenylacetyl-CoA <=> 2-oxepin-2(3H)-ylideneacetyl-CoA | cytosol | - | WP_015046636.1 | -
Oxepin-CoA hydrolase/ 3-oxo-5,6-dehydrosuberyl-CoA semialdehyde dehydrogenase (NADP+) | 2-oxepin-2(3H)-ylideneacetyl-CoA + 2 H2O + NADP+ => 3-oxo-5,6-dehydrosuberyl-CoA + 2 H+ + NADPH | cytosol | - | - | -
3-oxo-5,6-dehydrosuberyl-CoA thiolase | 3-oxo-5,6-dehydrosuberyl-CoA + CoA => 2,3-dehydroadipyl-CoA + Acetyl-CoA | cytosol | 2.3.1.223 | - | -
2,3-dehydroadipyl-CoA hydratase | 2,3-dehydroadipyl-CoA + H2O <=> (3S)-3-Hydroxyadipyl-CoA | cytosol | 4.2.1.17 | WP_015045735.1 or WP_015047467.1 | -
3-hydroxyadipyl-CoA dehydrogenase (NAD+) | (3S)-3-Hydroxyadipyl-CoA + NAD+ <=> H+ + NADH + 3-Oxoadipyl-CoA | cytosol | 1.1.1.35 | - | -
Phosphoglycolate phosphatase | 2-Phosphoglycolate + H2O => Glycolate + Phosphate | cytosol | 3.1.3.18 | WP_015046154.1 or WP_051143426.1 or WP_081640170.1 | -
Glycolate oxidase | Glycolate + Ubiquinone-8 => Glyoxylate + Ubiquinol-8 | cytosol | - | (WP_015046879.1 and WP_015046880.1) or (WP_015046878.1 and WP_015046879.1 and WP_015046880.1) | -
Glycolate oxidase | Glycolate + Menaquinone 8 => Glyoxylate + Menaquinol 8 | cytosol | - | (WP_015046879.1 and WP_015046880.1) or (WP_015046878.1 and WP_015046879.1 and WP_015046880.1) | -
Glycolate oxidase | 2-Demethylmenaquinone 8 + Glycolate => 2-Demethylmenaquinol 8 + Glyoxylate | cytosol | - | (WP_015046879.1 and WP_015046880.1) or (WP_015046878.1 and WP_015046879.1 and WP_015046880.1) | -
Phosphomannomutase | D-Mannose 1-phosphate <=> D-Mannose 6-phosphate | cytosol | 5.4.2.8 | WP_015045899.1 or WP_015047876.1 | -
Mannose 6-phosphate phosphatase | H2O + D-Mannose 6-phosphate => D-Mannose + Phosphate | cytosol | - | WP_015045479.1 | -
Hexokinase (D-mannose:ATP) | ATP + D-Mannose => ADP + H+ + D-Mannose 6-phosphate | cytosol | 2.7.1.7 | - | -
Phosphopentomutase | Alpha-D-Ribose 1-phosphate <=> Alpha-D-Ribose 5-phosphate | cytosol | 5.4.2, 5.4.2.2, 5.4.2.7 | WP_015048635.1 | -
Ribokinase | ATP + D-Ribose => ADP + H+ + Alpha-D-Ribose 5-phosphate | cytosol | 2.7.1.15 | - | -
Sucrose hydrolyzing enzyme | H2O + Sucrose => D-Fructose + D-Glucose | cytosol | 3.2.1.48 | WP_024330285.1 | -
Trehalose-6-phosphate hydrolase | H2O + Alpha,alpha'-Trehalose 6-phosphate => D-Glucose 6-phosphate + D-Glucose | cytosol | 3.2.1.93 | WP_015047486.1 or WP_016389349.1 | -
UDPglucose 4-epimerase | UDPglucose <=> UDPgalactose | cytosol | 5.1.3.2 | WP_015046614.1 or WP_015047014.1 or WP_015048390.1 | -
Xylose isomerase | D-Xylose <=> D-Xylulose | cytosol | 5.3.1.5 | - | -
Xylulokinase | ATP + D-Xylulose => ADP + H+ + D-Xylulose 5-phosphate | cytosol | 2.7.1.17 | WP_015048609.1 | -
Gamma-glutamyl-gamma aminobutyric acid dehydrogenase | Gamma-glutamyl-gamma-butyraldehyde + H2O + NADP+ <=> Gamma-glutamyl-gamma aminobutyric acid + 2 H+ + NADPH | cytosol | 1.2.1.- | - | -
Gamma-glutamyl-gamma-aminobutyric acid hydrolase | Gamma-glutamyl-gamma aminobutyric acid + H2O => 4-Aminobutanoate + L-Glutamate | cytosol | 3.5.1.94 | WP_015046293.1 | -
Gamma glutamyl putrescine synthase | ATP + L-Glutamate + Putrescine => ADP + Gamma-glutamyl-putrescine + H+ + Phosphate | cytosol | 6.3.1.11 | WP_015046744.1 or WP_015047651.1 | -
Gamma glutamyl putrescine oxidase | Gamma-glutamyl-putrescine + H2O + O2 => Gamma-glutamyl-gamma-butyraldehyde + Hydrogen peroxide + Ammonium | cytosol | - | WP_016389199.1 | -

Subsystem: Alternate Carbon Metabolism